# Pantothenate and CoA biosynthesis - Thiothrix unzii
KEGG pathway tun00770
Organism: Thiothrix unzii (Prokaryotes > Bacteria > other Gammaproteobacteria > Thiothrix)
Projected from a reference pathway through KEGG orthologs, so not all of it need apply to this organism.
Only part of this genome's gene assignments is listed here.
Class: Metabolism > Metabolism of cofactors and vitamins

Coenzyme A biosynthesis, pantothenate => CoA (module M00120, complete in this genome)
Step 1: Pantothenate => D-4'-Phosphopantothenate. ATP + Pantothenate <=> ADP + D-4'-Phosphopantothenate (R03018, EC 2.7.1.33). Catalysed by type III pantothenate kinase: J9260_02730.
Step 2: D-4'-Phosphopantothenate => (R)-4'-Phosphopantothenoyl-L-cysteine. CTP + D-4'-Phosphopantothenate + L-Cysteine <=> CMP + Diphosphate + (R)-4'-Phosphopantothenoyl-L-cysteine (R04231, EC 6.3.2.5). Catalysed by phosphopantothenoylcysteine decarboxylase / phosphopantothenate---cysteine ligase: coaBC (J9260_07540).
Step 3: (R)-4'-Phosphopantothenoyl-L-cysteine => Pantetheine 4'-phosphate. (R)-4'-Phosphopantothenoyl-L-cysteine <=> Pantetheine 4'-phosphate + CO2 (R03269, EC 4.1.1.36). Catalysed by phosphopantothenoylcysteine decarboxylase / phosphopantothenate---cysteine ligase: coaBC.
Step 4: Pantetheine 4'-phosphate <=> Dephospho-CoA. ATP + Pantetheine 4'-phosphate <=> Diphosphate + Dephospho-CoA (R03035, EC 2.7.7.3). Catalysed by pantetheine-phosphate adenylyltransferase: coaD (J9260_13860).
Step 5: Dephospho-CoA => CoA. ATP + Dephospho-CoA <=> ADP + CoA (R00130, EC 2.7.1.24). Catalysed by dephospho-CoA kinase: J9260_13540.

Pantothenate biosynthesis, valine/L-aspartate => pantothenate (module M00119, partly present)
Step 1: L-Valine <=> 3-Methyl-2-oxobutanoic acid. L-Valine + 2-Oxoglutarate <=> 3-Methyl-2-oxobutanoic acid + L-Glutamate (R01214, EC 2.6.1.42). Catalysed by branched-chain amino acid aminotransferase: ilvE (J9260_01180), J9260_01620.
Step 2: 3-Methyl-2-oxobutanoic acid => 2-Dehydropantoate. 5,10-Methylenetetrahydrofolate + 3-Methyl-2-oxobutanoic acid + H2O <=> Tetrahydrofolate + 2-Dehydropantoate (R01226, EC 2.1.2.11). Catalysed by 3-methyl-2-oxobutanoate hydroxymethyltransferase: panB (J9260_10925).
Step 3: 2-Dehydropantoate <=> (R)-Pantoate. Reaction R02472.
Step 4: New starting compound: L-Aspartate => beta-Alanine. L-Aspartate <=> beta-Alanine + CO2 (R00489, EC 4.1.1.11). Catalysed by aspartate 1-decarboxylase: J9260_10915.
Step 5: (R)-Pantoate + beta-Alanine => Pantothenate. ATP + (R)-Pantoate + beta-Alanine <=> AMP + Diphosphate + Pantothenate (R02473, EC 6.3.2.1). Catalysed by pantoate--beta-alanine ligase: J9260_10920.

Further reactions
  Pantetheine 4'-phosphate <=> Dephospho-CoA. Dephospho-CoA + H2O <=> Pantetheine 4'-phosphate + AMP (R03036, EC 3.6.1.9). Catalysed by nucleoside triphosphate diphosphatase: mazG (J9260_14675).
  CoA + Apo-[acyl-carrier protein] => Acyl-carrier protein + Adenosine 3',5'-bisphosphate. CoA + Apo-[acyl-carrier protein] <=> Adenosine 3',5'-bisphosphate + Acyl-carrier protein (R01625, EC 2.7.8.7). Catalysed by holo-[acyl-carrier protein] synthase: J9260_07750.
  Pyruvate => (S)-2-Acetolactate. (S)-2-Acetolactate + CO2 <=> 2 Pyruvate (R00226, EC 2.2.1.6). Catalysed by acetolactate synthase I/II/III large subunit: J9260_05830, ilvB (J9260_07630); acetolactate synthase I/III small subunit: ilvN (J9260_07625).
  (S)-2-Acetolactate => (R)-2,3-Dihydroxy-3-methylbutanoate. (R)-2,3-Dihydroxy-3-methylbutanoate + NADP+ <=> (S)-2-Acetolactate + NADPH + H+ (R04439, EC 1.1.1.86). Catalysed by ketol-acid reductoisomerase: ilvC (J9260_07620).
  (R)-2,3-Dihydroxy-3-methylbutanoate => 3-Methyl-2-oxobutanoic acid. (R)-2,3-Dihydroxy-3-methylbutanoate <=> 3-Methyl-2-oxobutanoic acid + H2O (R04441, EC 4.2.1.9). Catalysed by dihydroxy-acid dehydratase: ilvD (J9260_16165).
  Pantetheine => Pantetheine 4'-phosphate. ATP + Pantetheine <=> ADP + Pantetheine 4'-phosphate (R02971, EC 2.7.1.33). Catalysed by type III pantothenate kinase: J9260_02730.
  N-((R)-Pantothenoyl)-L-cysteine => (R)-4'-Phosphopantothenoyl-L-cysteine. ATP + N-((R)-Pantothenoyl)-L-cysteine <=> ADP + (R)-4'-Phosphopantothenoyl-L-cysteine (R04391, EC 2.7.1.33). Catalysed by type III pantothenate kinase: J9260_02730.

Modules complete in this genome
  Valine/isoleucine biosynthesis, pyruvate => valine / 2-oxobutanoate => isoleucine (M00019)
  Coenzyme A biosynthesis, pantothenate => CoA (M00120)
